# Cell cycle organisation > DNA replication > preinitiation > MCM replicative DNA helicase complex > component MCM3

Organism: Brassica oleracea
Source: MapMan bin assignment (PLAZA 5.0)

Genes assigned to this bin (2):
- BolC2t10766H
- BolC7t43499H

Identifier: 13.2.1.2.2
Parent bin: Cell cycle organisation > DNA replication > preinitiation > MCM replicative DNA helicase complex
